Organism: Coffea canephora
Source: MapMan bin assignment (PLAZA 5.0)

Genes assigned to this bin (1):
- Cc07_g00830

MapMan bin: Protein translocation > mitochondrion > outer mitochondrion membrane TOM translocation system > component Tom20
Identifier: 23.2.1.5
Parent bin: Protein translocation > mitochondrion > outer mitochondrion membrane TOM translocation system
